AGORA2 Bacteroides faecis ERR2221133: Vitamin B2 metabolism
Organism: Bacteroides faecis ERR2221133
12 reactions and 11 genes.

reaction | equation | compartment | EC | gene rule | PMID
DB4PS: 3,4-Dihydroxy-2-butanone-4-phosphate synthase | D-ribulose 5-phosphate(2-) → 3,4-dihydroxy-2-butanone 4-phosphate + Formate + proton | cytosol | 4.1.99.12 | ERR2221133.contigs.RAST.CDS.3624 and ERR2221133.contigs.RAST.CDS.3624 | -
RBFSa: riboflavin synthase | 4-(1-D-Ribitylamino)-5-aminouracil + 3,4-dihydroxy-2-butanone 4-phosphate → 6,7-Dimethyl-8-(1-D-ribityl)lumazine + 2 Water + hydrogenphosphate | cytosol | 2.5.1.9 | ERR2221133.contigs.RAST.CDS.1350 | -
RBFSb: riboflavin synthase | 2 6,7-Dimethyl-8-(1-D-ribityl)lumazine → 4-(1-D-Ribitylamino)-5-aminouracil + Riboflavin | cytosol | 2.5.1.9 | ERR2221133.contigs.RAST.CDS.1573 | -
RBFK: Riboflavin Kinase | ATP + Riboflavin → ADP + FMN + proton | cytosol | 2.7.1.26 | ERR2221133.contigs.RAST.CDS.1818 and ERR2221133.contigs.RAST.CDS.1818 | -
FMNAT: FMN Adenylyltransferase | ATP + FMN + proton → Flavin adenine dinucleotide oxidized + Diphosphate | cytosol | 2.7.7.2 | ERR2221133.contigs.RAST.CDS.1818 and ERR2221133.contigs.RAST.CDS.1818 | -
FERO: Ferroxidase | 4 Fe2+ + 4 proton + O2 → 4 Fe3+ + 2 Water | cytosol | 1.16.3.1 | ERR2221133.contigs.RAST.CDS.710 | -
GTPCII: GTP cyclohydrolase II | GTP + 3 Water → 2,5-Diamino-6-hydroxy-4-(5-phosphoribosylamino)-pyrimidine + Formate + 2 proton + Diphosphate | cytosol | 3.5.4.25 | ERR2221133.contigs.RAST.CDS.3624 | -
DHPPDA: diaminohydroxyphosphoribosylaminopyrimidine deaminase | 2,5-Diamino-6-hydroxy-4-(5-phosphoribosylamino)-pyrimidine + Water + proton → 5-Amino-6-(5-phosphoribosylamino)uracil + Ammonium | cytosol | 3.5.4.26 | ERR2221133.contigs.RAST.CDS.2916 and ERR2221133.contigs.RAST.CDS.2916 | -
APRAUR: 5-amino-6-(5-phosphoribosylamino)uracil reductase | 5-Amino-6-(5-phosphoribosylamino)uracil + proton + Nicotinamide adenine dinucleotide phosphate - reduced → 5-Amino-6-(5-phosphoribitylamino)uracil + Nicotinamide adenine dinucleotide phosphate | cytosol | 1.1.1.193 | ERR2221133.contigs.RAST.CDS.2916 | -
PMDPHT: pyrimidine phosphatase | 5-Amino-6-(5-phosphoribitylamino)uracil + Water → 4-(1-D-Ribitylamino)-5-aminouracil + hydrogenphosphate | cytosol | 3.1.3.- | - | -
GTPDPK: GTP diphosphokinase | ATP + GTP → AMP + Guanosine 3-diphosphate 5-triphosphate + proton | cytosol | 2.7.6.5 | ERR2221133.contigs.RAST.CDS.3564 or ERR2221133.contigs.RAST.CDS.50 | -
NTD5_a: 5-Nucleotidase (dTMP) | Water + NMN → hydrogenphosphate + N-Ribosylnicotinamide | cytosol | 3.1.3.35, 3.1.3.5, 3.1.3.89 | ERR2221133.contigs.RAST.CDS.1762 or ERR2221133.contigs.RAST.CDS.1763 or ERR2221133.contigs.RAST.CDS.1201 | -

Genes: ERR2221133.contigs.RAST.CDS.2916, ERR2221133.contigs.RAST.CDS.3624, ERR2221133.contigs.RAST.CDS.710, ERR2221133.contigs.RAST.CDS.1818, ERR2221133.contigs.RAST.CDS.3564, ERR2221133.contigs.RAST.CDS.50, ERR2221133.contigs.RAST.CDS.1762, ERR2221133.contigs.RAST.CDS.1763, ERR2221133.contigs.RAST.CDS.1201, ERR2221133.contigs.RAST.CDS.1350, ERR2221133.contigs.RAST.CDS.1573